Organism: Virgibacillus halodenitrificans Bac324, genome GCF_003667805.1 (Bacilli); 2 of 2 orthologous groups of one pathway present.

- AceA, Isocitrate lyase (COG2224; EC 4.1.3.1): D9778_RS02595 (WP_121614827.1, 425 aa)
- AceB, Malate synthase (COG2225; EC 2.3.3.9): D9778_RS02590 (WP_223280576.1, 533 aa)

Pathway or system: TCA cycle, glyoxylate bypass.
